Organism: Pseudocercospora musae. Proteins placed by automatic annotation (unreviewed entries).

Sub-pathway: alpha-D-mannose 1-phosphate from D-fructose 6-phosphate
Step 1 of 2: mannose-6-phosphate isomerase (EC 5.3.1.8). Genes: AC579_1233 (A0A139I5G5)
  D-mannose 6-phosphate = D-fructose 6-phosphate [RHEA:12356]
Step 2 of 2: phosphomannomutase (EC 5.4.2.8). Genes: AC579_919 (A0A139HCA7)
  alpha-D-mannose 1-phosphate = D-mannose 6-phosphate [RHEA:11140]

Sub-pathway: GDP-alpha-D-mannose from alpha-D-mannose 1-phosphate (GTP route)
Step 1 of 1: mannose-1-phosphate guanylyltransferase (EC 2.7.7.13). Genes: AC579_1662 (A0A139I9U2)
  alpha-D-mannose 1-phosphate + GTP + H(+) = GDP-alpha-D-mannose + diphosphate [RHEA:15229]

Pathway: GDP-alpha-D-mannose biosynthesis (nucleotide-sugar biosynthesis) in Pseudocercospora musae.
